# Mannose type O-glycan biosynthesis - Kwoniella shivajii
KEGG pathway ksh00515
Organism: Kwoniella shivajii (Eukaryotes > Fungi > Basidiomycetes > Tremellomycetes)
The steps and any description are KEGG's general ones. This genome's genes are matched to them by orthology.
Class: Metabolism > Glycan biosynthesis and metabolism

Biosynthesis of mammalian O-mannosyl glycans is initiated by the transfer of mannose from mannose-P-Dol to serine or threonine residue, followed by extensions with N-acetylglucosamine (GlcNAc) and galactose (Gal) to generate core M1, M2 and M3 glycans. Core M1 and M2 glycans can then be further attached by fucose residues, sialic acid terminals and sulfatded glucuroinc acid terminals. Core M3 glycan is involved in the synthesis of alpha-dystroglycan, a heavily glycosylated protein found in muscle and brain tissues. Core M3 glycan contains a tandem repeat of ribitol 5-phosphate (Rbo5P) and -alpha3-GlcA-beta3-Xyl- repeating structures. Defects of genes encoding core glycans and modified core M3 glycans are associated with various congenital diseases, such as muscular dystrophies caused by reduced O-mannosylation of alpha-dystroglycan in skeletal muscles.

Reactions:
Dolichyl phosphate D-mannose + [Protein]-L-serine => (Man)1 (Ser/Thr)1. Dolichyl phosphate D-mannose + [Protein]-L-serine <=> Dolichyl phosphate + G13027 (R07620, EC 2.4.1.109). Catalysed by dolichyl-phosphate-mannose-protein mannosyltransferase: IL334_001565 (87953696), IL334_001944 (87954075), IL334_004554 (87956685).
